AMP biosynthesis via salvage pathway in Rubripirellula lacrimiformis

Class: Purine metabolism. Proteins placed by automatic annotation (unreviewed entries).

Sub-pathway: AMP from ADP
Step 1 of 1: adenylate kinase (EC 2.7.4.3). Genes: adk_1 (K227x_33760, A0A517ND43), adk_3 (K227x_49900, A0A517NHG4)
  AMP + ATP = 2 ADP [RHEA:12973]

Sub-pathway: AMP from adenine
Step 1 of 1: adenine phosphoribosyltransferase (EC 2.4.2.7). Genes: apt (K227x_50940, A0A517NHX8)
  AMP + diphosphate = 5-phospho-alpha-D-ribose 1-diphosphate + adenine [RHEA:16609]

Not placed at a step:
Other members. Genes: iolC (K227x_00570, A0A517N3H5)
